EMBL GEMs Erythrobacter luteus KA37: Alternate Carbon Metabolism
Organism: Erythrobacter luteus KA37
72 reactions and 51 genes.
The model file names no subsystems; reactions are grouped by the subsystem or pathway that their identifiers have in BiGG, VMH, KEGG or MetaCyc, so a group may be only a fragment of its pathway.

1. 2-dehydro-D-gluconate reductase (NADH) (2DGLCNRx)
   H+ + NADH + 2-Dehydro-D-gluconate → D-Gluconate + NAD+  (cytosol)
   Genes: WP_047002494.1

2. 5-dehydro-D-gluconate reductase (5DGLCNR), EC 1.1.1.69
   5-Dehydro-D-gluconate + H+ + NADPH ⇌ D-Gluconate + NADP+  (cytosol)
   Genes: WP_047003616.1

3. 2-dehydro-D-gluconate reductase (NADPH) (2DGLCNRy), EC 1.1.1.215
   H+ + NADPH + 2-Dehydro-D-gluconate → D-Gluconate + NADP+  (cytosol)
   Genes: WP_047002494.1

4. 2hh24dd hydratase (2HH24DDH1)
   H2O + 2-Hydroxyhepta-2-4-dienedioate → 2,4-Dihydroxyhept-2-enedioate  (cytosol)

5. 2,4-dihydroxyhept-2-ene-1,7-dioic acid aldolase (DHEDAA), EC 4.1.2.52
   2,4-Dihydroxyhept-2-enedioate → Pyruvate + Succinic semialdehyde  (cytosol)
   Genes: WP_047003361.1

6. 2-dehydro-3-deoxy-6-phosphogalactonate aldolase (DDPGALA), EC 4.1.2.55
   2-Dehydro-3-deoxy-D-galactonate 6-phosphate ⇌ Glyceraldehyde 3-phosphate + Pyruvate  (cytosol)
   Genes: WP_047003347.1

7. Methylisocitrate lyase (MCITL2), EC 4.1.3.30
   Methylisocitrate ⇌ Pyruvate + Succinate  (cytosol)

8. Acetate-CoA ligase (ADP-forming) (ACCOAL), EC 6.2.1.13
   ATP + CoA + Propionate (n-C3:0) → ADP + Phosphate + Propanoyl-CoA  (cytosol)
   Genes: WP_047002700.1

9. 2-methylcitrate synthase (MCITS), EC 2.3.3.5
   H2O + Oxaloacetate + Propanoyl-CoA → 2-Methylcitrate + CoA + H+  (cytosol)

10. 2-methylcitrate dehydratase (MCITD), EC 4.2.1.79
   2-Methylcitrate → Cis-2-Methylaconitate + H2O  (cytosol)

11. 2-methylisocitrate dehydratase (MICITDr), EC 4.2.1.99
   Cis-2-Methylaconitate + H2O ⇌ Methylisocitrate  (cytosol)
   Genes: WP_047003652.1

12. Pyruvate synthase (POR3b)
   2-Oxobutanoate + CoA + Ferredoxin (oxidized form 4:2) ⇌ CO2 + H+ + Propanoyl-CoA + Ferredoxin (reduced form 4:2)  (cytosol)

13. Butyraldehyde:ferredoxin oxidoreductase (BUTAFDOR)
   Butanal + H2O + Ferredoxin (oxidized form 4:2) ⇌ Butyrate (n-C4:0) + 3 H+ + Ferredoxin (reduced form 4:2)  (cytosol)

14. 4-methyl-2-oxopentaoate dehydrogenase (ferredoxin) (VOR1b)
   4-Methyl-2-oxopentanoate + CoA + Ferredoxin (oxidized form 4:2) ⇌ CO2 + H+ + Isovaleryl-CoA + Ferredoxin (reduced form 4:2)  (cytosol)

15. 3-methyl-2-oxopentanoate dehydrogenase (ferredoxin) (VOR3b)
   (S)-3-Methyl-2-oxopentanoate + CoA + Ferredoxin (oxidized form 4:2) ⇌ CO2 + H+ + 2-Methylbutanoyl-CoA + Ferredoxin (reduced form 4:2)  (cytosol)

16. N-acetylmuramate 6-phosphate hydrolase (ACM6PH), EC 4.2.1.126
   N-acetylmuramate 6-phosphate + H2O → N-Acetyl-D-glucosamine 6-phosphate + D-Lactate  (cytosol)

17. Alcohol dehydrogenase (glycerol) (ALCD19), EC 1.1.1.72
   D-Glyceraldehyde + H+ + NADH ⇌ Glycerol + NAD+  (cytosol)
   Genes: WP_047004228.1 or WP_052761757.1

18. Glycerol kinase (GLYK), EC 2.7.1.30
   ATP + Glycerol → ADP + Glycerol 3-phosphate + H+  (cytosol)
   Genes: WP_047004877.1

19. Glycerol-3-phosphate dehydrogenase (NADP) (G3PD2), EC 1.1.1.94
   Glycerol 3-phosphate + NADP+ ⇌ Dihydroxyacetone phosphate + H+ + NADPH  (cytosol)
   Genes: WP_047002388.1

20. Alcohol dehydrogenase (butanol) (ALCD4), EC 1.1.1, 1.1.1.-
   NAD+ + Butanol ⇌ Butanal + H+ + NADH  (cytosol)
   Genes: WP_052761757.1

21. Aldehyde dehydrogenase (butanal, NAD) (ALDD4)
   Butanal + H2O + NAD+ → Butyrate (n-C4:0) + 2 H+ + NADH  (cytosol)
   Genes: WP_047003659.1 or WP_047003748.1

22. Aldehyde dehydrogenase (acetaldehyde, NAD) (ALDD2x), EC 1.2.1.5
   Acetaldehyde + H2O + NAD+ → Acetate + 2 H+ + NADH  (cytosol)
   Genes: WP_047003349.1 or WP_047003659.1 or WP_047003748.1

23. L-fucose isomerase (ARABDI), EC 5.3.1.3
   D Arabinose ⇌ D-Ribulose  (cytosol)
   Genes: WP_047004145.1

24. 3,5-cyclic-nucleotide phosphodiesterase (CDGUNPD)
   H2O + Cyclic diguanosine monophosphate → H+ + 5-Phosphoguanylyl(3->5)guanosine  (cytosol)
   Genes: WP_047002966.1 or WP_047003059.1 or WP_063265975.1 or WP_082124916.1 or WP_082124946.1

25. Cytidine hydrolase (CYTDH), EC 3.2.2.8
   Cytidine + H2O → Cytosine + D-Ribose  (cytosol)

26. Ribokinase (RBK), EC 2.7.1.15
   ATP + D-Ribose → ADP + H+ + Alpha-D-Ribose 5-phosphate  (cytosol)
   Genes: WP_082124983.1

27. Phosphopentomutase (PPM), EC 5.4.2, 5.4.2.2, 5.4.2.7
   Alpha-D-Ribose 1-phosphate ⇌ Alpha-D-Ribose 5-phosphate  (cytosol)
   Genes: WP_047002361.1

28. Galactonate dehydratase (GALCTND), EC 4.2.1.6
   D-Galactonate → 2-Dehydro-3-deoxy-D-galactonate + H2O  (cytosol)
   Genes: WP_047003347.1 or WP_047005086.1

29. 2-dehydro-3-deoxygalactonokinase (DDGALK), EC 2.7.1.58
   2-Dehydro-3-deoxy-D-galactonate + ATP → 2-Dehydro-3-deoxy-D-galactonate 6-phosphate + ADP + H+  (cytosol)
   Genes: WP_082124964.1

30. Glucarate dehydratase (GLCRD), EC 4.2.1.40
   D-Glucarate → 5-Dehydro-4-deoxy-D-glucarate + H2O  (cytosol)

31. 5-dehydro-4-deoxyglucarate aldolase (GLCRAL), EC 4.1.2.20
   5-Dehydro-4-deoxy-D-glucarate → 2-Hydroxy-3-oxopropanoate + Pyruvate  (cytosol)
   Genes: WP_047003361.1

32. Hydroxypyruvate isomerase (HPYRI), EC 5.3.1.22
   Hydroxypyruvate ⇌ 2-Hydroxy-3-oxopropanoate  (cytosol)

33. Tartronate semialdehyde reductase (TRSARr), EC 1.1.1.60
   2-Hydroxy-3-oxopropanoate + H+ + NADH ⇌ (R)-Glycerate + NAD+  (cytosol)
   Genes: WP_047004686.1

34. Glucuronate isomerase (D-glucuronate) (GUI1), EC 5.3.1.12
   D-Glucuronate ⇌ D-Fructuronate  (cytosol)
   Genes: WP_047005084.1

35. Mannonate oxidoreductase (MANAO), EC 1.1.1.57
   D-Mannonate + NAD+ ⇌ D-Fructuronate + H+ + NADH  (cytosol)
   Genes: WP_047005083.1

36. Glucuronate isomerase (D-galacturonate) (GUI2), EC 5.3.1.12
   D-Galacturonate ⇌ D-Tagaturonate  (cytosol)
   Genes: WP_047005084.1

37. Hydroxypyruvate reductase (NADH) (HPYRRx), EC 1.1.1.81
   H+ + Hydroxypyruvate + NADH → (R)-Glycerate + NAD+  (cytosol)
   Genes: WP_047002406.1 or WP_047002494.1

38. Hydroxypyruvate reductase (NADPH) (HPYRRy), EC 1.1.1.81
   H+ + Hydroxypyruvate + NADPH → (R)-Glycerate + NADP+  (cytosol)
   Genes: WP_047002494.1

39. Acetyl-CoA:hexanoate-CoA transferase (HXCT), EC 2.8.3.8
   Acetyl-CoA + Hexanoate (n-C6:0) → Acetate + Hexanoyl-CoA (n-C6:0CoA)  (cytosol)

40. B-galactosidase (LACZ), EC 3.2.1.23
   H2O + Lactose → D-Galactose + D-Glucose  (cytosol)
   Genes: WP_047003356.1 or WP_063359799.1 or WP_082124936.1

41. Galactokinase (GALKr), EC 2.7.1.6
   ATP + D-Galactose ⇌ ADP + Alpha-D-Galactose 1-phosphate + H+  (cytosol)

42. B-galactosidase (LACZpp), EC 3.2.1.23
   H2O + Lactose → D-Galactose + D-Glucose  (periplasm)
   Genes: WP_047004320.1 or WP_063359799.1

43. Lactaldehyde dehydrogenase (LCADi), EC 1.2.1.22
   H2O + L-Lactaldehyde + NAD+ → 2 H+ + L-Lactate + NADH  (cytosol)
   Genes: WP_047003659.1 or WP_047003748.1 or WP_047004228.1

44. Lacaldehyde reductase (S-propane-1,2-diol forming) (LCARS), EC 1.1.1.77
   H+ + L-Lactaldehyde + NADH ⇌ (S)-Propane-1,2-diol + NAD+  (cytosol)
   Genes: WP_052761757.1

45. Malate decarboxylating oxidoreductase (decarboxylating) (MALDDH), EC 1.1.1.83
   D-Malate + NAD+ → CO2 + NADH + Pyruvate  (cytosol)

46. Methylmalonyl-CoA mutase (MMM)
   Succinyl-CoA → (S)-Methylmalonyl-CoA  (cytosol)
   Genes: WP_047004264.1

47. Methylmalonyl-CoA decarboxylase (MMCD), EC 4.1.1.9
   H+ + (S)-Methylmalonyl-CoA → CO2 + Propanoyl-CoA  (cytosol)

48. Methylmalonyl-CoA epimerase (MME), EC 5.1.99.1
   (R)-Methylmalonyl-CoA ⇌ (S)-Methylmalonyl-CoA  (cytosol)
   Genes: WP_047004263.1

49. Methylmalonyl-CoA mutase (MMM2), EC 5.4.99.2
   Succinyl-CoA → (R)-Methylmalonyl-CoA  (cytosol)
   Genes: WP_047004264.1

50. D-mannonate hydrolyase (MNNH), EC 4.2.1.8
   D-Mannonate → 2-Dehydro-3-deoxy-D-gluconate + H2O  (cytosol)

51. 2-dehydro-3-deoxygluconokinase (DDGLK), EC 2.7.1.45
   2-Dehydro-3-deoxy-D-gluconate + ATP → 2-Dehydro-3-deoxy-D-gluconate 6-phosphate + ADP + H+  (cytosol)
   Genes: WP_047004900.1 or WP_047005087.1

52. Phosphoglycolate phosphatase (PGLYCP), EC 3.1.3.18
   2-Phosphoglycolate + H2O → Glycolate + Phosphate  (cytosol)
   Genes: WP_047002517.1 or WP_047004649.1

53. Glycolate oxidase (GLYCTO2)
   Glycolate + Ubiquinone-8 → Glyoxylate + Ubiquinol-8  (cytosol)

54. Phosphomannomutase (PMANM), EC 5.4.2.8
   D-Mannose 1-phosphate ⇌ D-Mannose 6-phosphate  (cytosol)
   Genes: WP_047002778.1 or WP_047003589.1 or WP_047004066.1

55. Mannose-6-phosphate isomerase (MAN6PI), EC 5.3.1.8
   D-Mannose 6-phosphate ⇌ D-Fructose 6-phosphate  (cytosol)
   Genes: WP_047003336.1 or WP_047003711.1

56. Sucrose hydrolyzing enzyme (SUCR), EC 3.2.1.48
   H2O + Sucrose → D-Fructose + D-Glucose  (cytosol)
   Genes: WP_047002354.1

57. Hexokinase (D-fructose:ATP) (HEX7), EC 2.7.1.4
   ATP + D-Fructose → ADP + D-Fructose 6-phosphate + H+  (cytosol)
   Genes: WP_047002349.1

58. Alpha,alpha-trehalose-phosphate synthase (UDP-forming) (TRE6PS), EC 2.4.1.15
   D-Glucose 6-phosphate + UDPglucose → H+ + Alpha,alpha'-Trehalose 6-phosphate + UDP  (cytosol)
   Genes: WP_047004049.1

59. Trehalose-phosphatase (TRE6PP), EC 3.1.3.12
   H2O + Alpha,alpha'-Trehalose 6-phosphate → Phosphate + Trehalose  (cytosol)
   Genes: WP_047004049.1 or WP_052761859.1

60. Maltose trehalose isomerase (MTI), EC 5.4.99.16
   Trehalose ⇌ Maltose  (cytosol)
   Genes: WP_047002347.1

61. Amylomaltase (maltotriose) (AMALT1), EC 2.4.1.25
   Maltose + Maltotriose → D-Glucose + Maltotetraose  (cytosol)
   Genes: WP_047002357.1

62. Amylomaltase (maltotetraose) (AMALT2), EC 2.4.1.25
   Maltose + Maltotetraose → D-Glucose + Maltopentaose  (cytosol)
   Genes: WP_047002357.1

63. Amylomaltase (maltopentaose) (AMALT3), EC 2.4.1.25
   Maltose + Maltopentaose → D-Glucose + Maltohexaose  (cytosol)
   Genes: WP_047002357.1

64. Amylomaltase (maltohexaose) (AMALT4), EC 2.4.1.25
   Maltose + Maltohexaose → D-Glucose + Maltoheptaose  (cytosol)
   Genes: WP_047002357.1

65. Maltodextrin glucosidase (maltoheptaose) (MLTG5), EC 3.2.1.20
   H2O + Maltoheptaose → D-Glucose + Maltohexaose  (cytosol)
   Genes: WP_047002354.1

66. Maltodextrin glucosidase (maltohexaose) (MLTG4), EC 3.2.1.20
   H2O + Maltohexaose → D-Glucose + Maltopentaose  (cytosol)
   Genes: WP_047002354.1

67. Maltodextrin glucosidase (maltopentaose) (MLTG3), EC 3.2.1.74
   H2O + Maltopentaose → D-Glucose + Maltotetraose  (cytosol)
   Genes: WP_047002354.1

68. Maltodextrin glucosidase (maltotetraose) (MLTG2)
   H2O + Maltotetraose → D-Glucose + Maltotriose  (cytosol)
   Genes: WP_047002354.1

69. Maltodextrin glucosidase (maltotriose) (MLTG1), EC 3.2.1.20
   H2O + Maltotriose → D-Glucose + Maltose  (cytosol)
   Genes: WP_047002354.1

70. UDPglucose 4-epimerase (UDPG4E), EC 5.1.3.2
   UDPglucose ⇌ UDPgalactose  (cytosol)
   Genes: WP_047003699.1 or WP_082124970.1

71. Formyl-CoA Transferase (FORCT), EC 2.8.3.16
   Formyl-CoA + Oxalate ⇌ Formate + Oxalyl-CoA  (cytosol)
   Genes: WP_047004254.1

72. Oxalyl-CoA decarboxylase (OXCDC), EC 4.1.1.8
   H+ + Oxalyl-CoA → CO2 + Formyl-CoA  (cytosol)

Genes: WP_047002494.1, WP_047003616.1, WP_047002700.1, WP_047004228.1, WP_052761757.1, WP_047003349.1, WP_047003659.1, WP_047003748.1, WP_047002357.1, WP_047004145.1, WP_047002966.1, WP_047003059.1, WP_063265975.1, WP_082124916.1, WP_082124946.1, WP_082124964.1, WP_047004900.1, WP_047005087.1, WP_047003347.1, WP_047003361.1, WP_047004254.1, WP_047002388.1, WP_047005086.1, WP_047004877.1, WP_047005084.1, WP_047002349.1, WP_047002406.1, WP_047003356.1, WP_063359799.1, WP_082124936.1, WP_047004320.1, WP_047003336.1, WP_047003711.1, WP_047005083.1, WP_047003652.1, WP_047002354.1, WP_047004263.1, WP_047004264.1, WP_047002347.1, WP_047002517.1, WP_047004649.1, WP_047002778.1, WP_047003589.1, WP_047004066.1, WP_047002361.1, WP_082124983.1, WP_047004049.1, WP_052761859.1, WP_047004686.1, WP_047003699.1, WP_082124970.1